Riboflavin metabolism - Brucella canis ATCC 23365
KEGG pathway bcs00740
Organism: Brucella canis ATCC 23365 (Prokaryotes > Bacteria > Alphaproteobacteria > Brucella)
Derived from the reference map by orthology, which does not show that the pathway is active here.
Class: Metabolism > Metabolism of cofactors and vitamins

Riboflavin biosynthesis, plants and bacteria, GTP => riboflavin/FMN/FAD (module M00125, partly present):
1) GTP => 2,5-Diamino-6-(5-phospho-D-ribosylamino)pyrimidin-4(3H)-one. GTP + 4 H2O <=> Formate + 2,5-Diamino-6-(5-phospho-D-ribosylamino)pyrimidin-4(3H)-one + 2 Orthophosphate (R00425, EC 3.5.4.25). Catalysed by 3,4-dihydroxy 2-butanone 4-phosphate synthase / GTP cyclohydrolase II: ribB (BCAN_A0433).
2) 2,5-Diamino-6-(5-phospho-D-ribosylamino)pyrimidin-4(3H)-one => 5-Amino-6-(5'-phosphoribosylamino)uracil. 2,5-Diamino-6-(5-phospho-D-ribosylamino)pyrimidin-4(3H)-one + H2O <=> 5-Amino-6-(5'-phosphoribosylamino)uracil + Ammonia (R03459, EC 3.5.4.26). Catalysed by diaminohydroxyphosphoribosylaminopyrimidine deaminase / 5-amino-6-(5-phosphoribosylamino)uracil reductase: ribD (BCAN_A0780).
3) 5-Amino-6-(5'-phosphoribosylamino)uracil => 5-Amino-6-(5'-phospho-D-ribitylamino)uracil. 5-Amino-6-(5'-phospho-D-ribitylamino)uracil + NADP+ <=> 5-Amino-6-(5'-phosphoribosylamino)uracil + NADPH + H+ (R03458, EC 1.1.1.193). Catalysed by diaminohydroxyphosphoribosylaminopyrimidine deaminase / 5-amino-6-(5-phosphoribosylamino)uracil reductase: ribD.
4) 5-Amino-6-(5'-phospho-D-ribitylamino)uracil => 5-Amino-6-(1-D-ribitylamino)uracil. Reaction R07280. No gene is listed for this step.
5) New starting compound: D-Ribulose 5-phosphate => L-3,4-Dihydroxybutan-2-one 4-phosphate. D-Ribulose 5-phosphate <=> L-3,4-Dihydroxybutan-2-one 4-phosphate + Formate (R07281, EC 4.1.99.12). Catalysed by 3,4-dihydroxy 2-butanone 4-phosphate synthase / GTP cyclohydrolase II: ribB.
6) 5-Amino-6-(1-D-ribitylamino)uracil + L-3,4-Dihydroxybutan-2-one 4-phosphate => 6,7-Dimethyl-8-(D-ribityl)lumazine. 5-Amino-6-(1-D-ribitylamino)uracil + L-3,4-Dihydroxybutan-2-one 4-phosphate <=> 6,7-Dimethyl-8-(D-ribityl)lumazine + 2 H2O + Orthophosphate (R04457, EC 2.5.1.78). Catalysed by 6,7-dimethyl-8-ribityllumazine synthase: ribH (BCAN_A0782), BCAN_B0695.
7) 6,7-Dimethyl-8-(D-ribityl)lumazine => Riboflavin. 2 6,7-Dimethyl-8-(D-ribityl)lumazine <=> Riboflavin + 5-Amino-6-(1-D-ribitylamino)uracil (R00066, EC 2.5.1.9). Catalysed by riboflavin synthase: ribE (BCAN_A0781).
8) Riboflavin => FMN. ATP + Riboflavin <=> ADP + FMN (R00549, EC 2.7.1.26). Catalysed by riboflavin kinase / FMN adenylyltransferase: ribF (BCAN_B0199).
9) FMN => FAD. ATP + FMN <=> Diphosphate + FAD (R00161, EC 2.7.7.2). Catalysed by riboflavin kinase / FMN adenylyltransferase: ribF.

Further reactions:
- Reduced FMN => Dimethylbenzimidazole. Reduced FMN + Oxygen <=> Dimethylbenzimidazole + D-Erythrose 4-phosphate + H2O (R09083, EC 1.13.11.79). Catalysed by 5,6-dimethylbenzimidazole synthase: bluB (BCAN_B1076).
- Dimethylallyl phosphate + Reduced FMN => Prenylated FMNH2. Dimethylallyl phosphate + Reduced FMN <=> Prenylated FMNH2 + Orthophosphate (R11225, EC 2.5.1.129). Catalysed by flavin prenyltransferase: BCAN_B0295.

Compounds on the reference map, across all species:
FAD; GTP; FMN; D-Ribulose 5-phosphate; Dimethylallyl diphosphate; Riboflavin; Ribitol; Reduced riboflavin; 5-Amino-6-(5'-phosphoribosylamino)uracil; 2,5-Diamino-6-(5-phospho-D-ribosylamino)pyrimidin-4(3H)-one; FADH2; Prenol; Lumichrome; Reduced FMN; Dimethylbenzimidazole; 6,7-Dimethyl-8-(D-ribityl)lumazine; 5-Amino-6-(5'-phospho-D-ribitylamino)uracil; 5-Amino-6-(1-D-ribitylamino)uracil; 7-Hydroxy-6-methyl-8-ribityllumazine; L-3,4-Dihydroxybutan-2-one 4-phosphate; 2-Amino-5-formylamino-6-(5-phospho-D-ribosylamino)pyrimidin-4(3H)-one; 2,5-Diamino-6-(5-phospho-D-ribitylamino)pyrimidin-4(3H)-one; Dimethylallyl phosphate; Prenylated FMNH2

Related pathways:
- Pentose phosphate pathway; Pentose and glucuronate interconversions; Purine metabolism; Porphyrin metabolism; Terpenoid backbone biosynthesis
